Organism: Solanum lycopersicum
Source: MapMan bin assignment (PLAZA 5.0)

Genes assigned to this bin (1):
- Solyc04g053080.4

MapMan bin: Protein homeostasis > ubiquitin-proteasome system > ubiquitin-fold protein deconjugation > ubiquitin deconjugation > OTU deubiquitinase activities > deubiquitinase (OTU5)
Identifier: 19.2.3.1.2.4
Parent bin: Protein homeostasis > ubiquitin-proteasome system > ubiquitin-fold protein deconjugation > ubiquitin deconjugation > OTU deubiquitinase activities
